Pathway: Homologous recombination - Pseudofrankia inefficax
KEGG pathway fri03440
Organism: Pseudofrankia inefficax (Prokaryotes > Bacteria > Actinomycetota > Pseudofrankia)
Projected from a reference pathway through KEGG orthologs, so not all of it need apply to this organism.
Class: Genetic Information Processing > Replication and repair

Homologous recombination (HR) is essential for the accurate repair of DNA double-strand breaks (DSBs), potentially lethal lesions. HR takes place in the late S-G2 phase of the cell cycle and involves the generation of a single-stranded region of DNA, followed by strand invasion, formation of a Holliday junction, DNA synthesis using the intact strand as a template, branch migration and resolution. It is investigated that RecA/Rad51 family proteins play a central role. The breast cancer susceptibility protein Brca2 and the RecQ helicase BLM (Bloom syndrome mutated) are tumor suppressors that maintain genome integrity, at least in part, through HR.

Genes
FraEuI1c_7165: single-strand binding protein [K03111]
FraEuI1c_5193: single-strand binding protein [K03111]
FraEuI1c_6859: single-strand binding protein [K03111]
FraEuI1c_0003: DNA replication and repair protein RecF [K03629]
FraEuI1c_2206: DNA repair protein RecO [K03584]
FraEuI1c_6867: recombination protein RecR [K06187]
FraEuI1c_1138: recA protein [K03553]
FraEuI1c_4916: DNA polymerase I [K02335; EC 2.7.7.7]
FraEuI1c_2329: Holliday junction DNA helicase RuvA [K03550]
FraEuI1c_2330: Holliday junction DNA helicase RuvB [K03551; EC 5.6.2.4]
FraEuI1c_2328: crossover junction endodeoxyribonuclease RuvC [K01159; EC 3.1.21.10]
FraEuI1c_5892: putative transcriptional regulator [K03655; EC 5.6.2.4]
FraEuI1c_1052: DEAD/DEAH box helicase domain protein [K03655; EC 5.6.2.4]
FraEuI1c_2294: putative transcriptional regulator [K03655; EC 5.6.2.4]
FraEuI1c_6461: helicase, RecD/TraA family [K03581; EC 3.1.11.5]
FraEuI1c_3767: Exodeoxyribonuclease V [K03581; EC 3.1.11.5]
FraEuI1c_2448: DNA polymerase III, alpha subunit [K02337; EC 2.7.7.7]
FraEuI1c_2074: DNA polymerase III, beta subunit [K02338; EC 2.7.7.7]
FraEuI1c_0002: DNA polymerase III, beta subunit [K02338; EC 2.7.7.7]
FraEuI1c_6865: DNA polymerase III, subunits gamma and tau [K02343; EC 2.7.7.7]
FraEuI1c_2192: DNA polymerase III, delta subunit [K02340; EC 2.7.7.7]
FraEuI1c_0316: AAA ATPase central domain protein [K02341; EC 2.7.7.7]
FraEuI1c_1800: DNA polymerase III, epsilon subunit [K02342; EC 2.7.7.7]
FraEuI1c_1689: primosome assembly protein PriA [K04066; EC 5.6.2.4]
